Organism: Arabidopsis thaliana
Source: MapMan bin assignment (Mercator4 X4, Ensembl Plants 39)

Genes assigned to this bin (12):
- AT2G43255 (O-acyltransferase WSD1-like protein)
- AT5G16350 (O-acyltransferase (WSD1-like) family protein)
- WSD1 (O-acyltransferase (WSD1-like) family protein)
- AT3G49190 (O-acyltransferase (WSD1-like) family protein)
- AT1G72110 (O-acyltransferase (WSD1-like) family protein)
- AT2G38995 (O-acyltransferase (WSD1-like) family protein)
- AT5G22490 (O-acyltransferase (WSD1-like) family protein)
- FOP1 (O-acyltransferase (WSD1-like) family protein)
- AT5G12420 (O-acyltransferase (WSD1-like) family protein)
- AT5G53380 (O-acyltransferase (WSD1-like) family protein)
- AT3G49210 (O-acyltransferase (WSD1-like) family protein)
- AT3G49200 (O-acyltransferase (WSD1-like) family protein)

MapMan bin: Cell wall > cutin and suberin > cuticular lipid formation > acyl-reduction pathway > wax ester synthase and diacylglycerol acyltransferase
Identifier: 21.9.1.6.2
Parent bin: Cell wall > cutin and suberin > cuticular lipid formation > acyl-reduction pathway
